# Amino acid metabolism > biosynthesis > aspartate family > asparagine

Organism: Daucus carota
Source: MapMan bin assignment (PLAZA 5.0)

Amino acid metabolism > biosynthesis > aspartate family > asparagine > glutamine-dependent asparagine synthetase (3):
DCAR_007364, DCAR_015666, DCAR_005884

Amino acid metabolism > biosynthesis > aspartate family > asparagine > L-asparaginase (1):
- DCAR_009891

Amino acid metabolism > biosynthesis > aspartate family > asparagine > asparagine aminotransaminase (2):
- DCAR_029980
- DCAR_002094

Amino acid metabolism > biosynthesis > aspartate family > asparagine > omega-amidase (1):
DCAR_000814

Identifier: 4.1.2.1
Parent bin: Amino acid metabolism > biosynthesis > aspartate family
Child terms with annotated genes: Amino acid metabolism > biosynthesis > aspartate family > asparagine > glutamine-dependent asparagine synthetase (3); Amino acid metabolism > biosynthesis > aspartate family > asparagine > L-asparaginase (1); Amino acid metabolism > biosynthesis > aspartate family > asparagine > asparagine aminotransaminase (2); Amino acid metabolism > biosynthesis > aspartate family > asparagine > omega-amidase (1)
